A KEGG organism pathway
Organism: Thiomicrorhabdus sediminis (Prokaryotes > Bacteria > other Gammaproteobacteria > Thiomicrorhabdus)
Projected from a reference pathway through KEGG orthologs, so not all of it need apply to this organism.

Reaction sequence 1:
(1) D-Fructose 6-phosphate => D-Glucosamine 6-phosphate. L-Glutamine + D-Fructose 6-phosphate <=> L-Glutamate + D-Glucosamine 6-phosphate (R00768, EC 2.6.1.16). Catalysed by glutamine---fructose-6-phosphate transaminase (isomerizing): glmS (FE785_02260).
(2) D-Glucosamine 6-phosphate <=> alpha-D-Glucosamine 1-phosphate. alpha-D-Glucosamine 1-phosphate <=> D-Glucosamine 6-phosphate (R02060, EC 5.4.2.10). Catalysed by phosphoglucosamine mutase: glmM (FE785_03445).
(3) alpha-D-Glucosamine 1-phosphate => N-Acetyl-alpha-D-glucosamine 1-phosphate. Acetyl-CoA + alpha-D-Glucosamine 1-phosphate <=> CoA + N-Acetyl-alpha-D-glucosamine 1-phosphate (R05332, EC 2.3.1.157). Catalysed by bifunctional UDP-N-acetylglucosamine pyrophosphorylase / glucosamine-1-phosphate N-acetyltransferase: glmU (FE785_10585).
(4) N-Acetyl-alpha-D-glucosamine 1-phosphate => UDP-N-acetyl-alpha-D-glucosamine. UTP + N-Acetyl-alpha-D-glucosamine 1-phosphate <=> Diphosphate + UDP-N-acetyl-alpha-D-glucosamine (R00416, EC 2.7.7.23). Catalysed by bifunctional UDP-N-acetylglucosamine pyrophosphorylase / glucosamine-1-phosphate N-acetyltransferase: glmU.
(5) UDP-N-acetyl-alpha-D-glucosamine => UDP-N-acetyl-3-(1-carboxyvinyl)-D-glucosamine. Phosphoenolpyruvate + UDP-N-acetyl-alpha-D-glucosamine <=> UDP-N-acetyl-3-(1-carboxyvinyl)-D-glucosamine + Orthophosphate (R00660, EC 2.5.1.7). Catalysed by UDP-N-acetylglucosamine 1-carboxyvinyltransferase: murA (FE785_02710).
(6) UDP-N-acetyl-3-(1-carboxyvinyl)-D-glucosamine => UDP-N-acetylmuramate. UDP-N-acetylmuramate + NAD+ <=> UDP-N-acetyl-3-(1-carboxyvinyl)-D-glucosamine + NADH + H+ (R03191, EC 1.3.1.98). Catalysed by UDP-N-acetylmuramate dehydrogenase: murB (FE785_05955). Alternatively: UDP-N-acetylmuramate + NADP+ <=> UDP-N-acetyl-3-(1-carboxyvinyl)-D-glucosamine + NADPH + H+ (R03192, EC 1.3.1.98). Catalysed by UDP-N-acetylmuramate dehydrogenase: murB.

Reaction sequence 2:
(1) 1,6-Anhydro-N-acetyl-beta-muramate => N-Acetylmuramic acid 6-phosphate. ATP + 1,6-Anhydro-N-acetyl-beta-muramate + H2O <=> ADP + N-Acetylmuramic acid 6-phosphate (R12755, EC 2.7.1.170). Catalysed by anhydro-N-acetylmuramic acid kinase: FE785_01900.
(2) N-Acetylmuramic acid 6-phosphate => N-Acetylmuramate. N-Acetylmuramic acid 6-phosphate + H2O <=> N-Acetylmuramate + Orthophosphate (R11785, EC 3.1.3.105). Catalysed by N-acetyl-D-muramate 6-phosphate phosphatase: FE785_05385.
(3) N-Acetylmuramate => N-Acetylmuramic acid alpha-1-phosphate. N-Acetylmuramate + ATP <=> N-Acetylmuramic acid alpha-1-phosphate + ADP (R11024, EC 2.7.1.221). Catalysed by N-acetylmuramate 1-kinase: FE785_02960.
(4) N-Acetylmuramic acid alpha-1-phosphate => UDP-N-acetylmuramate. N-Acetylmuramic acid alpha-1-phosphate + UTP <=> UDP-N-acetylmuramate + Diphosphate (R11025, EC 2.7.7.99). Catalysed by N-acetyl-alpha-D-muramate 1-phosphate uridylyltransferase: FE785_02965.

Reaction sequence 3:
(1) alpha-D-Glucose => alpha-D-Glucose 6-phosphate. ATP + alpha-D-Glucose <=> ADP + alpha-D-Glucose 6-phosphate (R01786, EC 2.7.1.2). Catalysed by glucokinase: FE785_02225, glk (FE785_04415).
(2) alpha-D-Glucose 6-phosphate <=> D-Glucose 1-phosphate. D-Glucose 1-phosphate <=> alpha-D-Glucose 6-phosphate (R00959, EC 5.4.2.2). Catalysed by phosphoglucomutase: FE785_10100; phosphomannomutase / phosphoglucomutase: FE785_02500.
(3) D-Glucose 1-phosphate <=> UDP-glucose. UTP + D-Glucose 1-phosphate <=> Diphosphate + UDP-glucose (R00289, EC 2.7.7.9). Catalysed by UTP--glucose-1-phosphate uridylyltransferase: galU (FE785_02515).

Further reactions:
* UDP-glucose => UDP-glucuronate. UDP-glucose + H2O + 2 NAD+ <=> UDP-glucuronate + 2 NADH + 2 H+ (R00286, EC 1.1.1.22). Catalysed by UDPglucose 6-dehydrogenase: FE785_02505.
* D-Mannose 6-phosphate <=> D-Mannose 1-phosphate (R01818, EC 5.4.2.8). Catalysed by phosphomannomutase / phosphoglucomutase: FE785_02500.
* UDP-glucose <=> UDP-alpha-D-galactose (R00291, EC 5.1.3.2). Catalysed by UDP-glucose 4-epimerase: galE (FE785_02340).
* UDP-N-acetyl-alpha-D-glucosamine <=> UDP-N-acetyl-D-mannosamine (R00420, EC 5.1.3.14). Catalysed by UDP-N-acetylglucosamine 2-epimerase (non-hydrolysing): FE785_02265.
* N-Acetyl-D-glucosamine => N-Acetyl-alpha-D-glucosamine 1-phosphate. N-Acetyl-D-glucosamine + ATP <=> N-Acetyl-alpha-D-glucosamine 1-phosphate + ADP (R08968, EC 2.7.1.162, 2.7.1.-). Catalysed by N-acetylmuramate 1-kinase: FE785_02960.
* Chitobiose => N-Acetyl-D-glucosamine. Chitobiose + H2O <=> 2 N-Acetyl-D-glucosamine (R00022, EC 3.2.1.52). Catalysed by beta-N-acetylhexosaminidase: nagZ (FE785_05970).
* alpha-D-Glucose 6-phosphate <=> beta-D-Fructose 6-phosphate (R02740, EC 5.3.1.9). Catalysed by glucose-6-phosphate isomerase: FE785_02510.
* alpha-D-Glucose 6-phosphate <=> D-Fructose 6-phosphate (R13199, EC 5.3.1.9). Catalysed by glucose-6-phosphate isomerase: FE785_02510.
* D-Glucose 1-phosphate <=> ADP-glucose. ATP + D-Glucose 1-phosphate <=> Diphosphate + ADP-glucose (R00948, EC 2.7.7.27). Catalysed by glucose-1-phosphate adenylyltransferase: glgC (FE785_02230).
* D-Glucose 1-phosphate => dTDP-glucose. dTTP + D-Glucose 1-phosphate <=> Diphosphate + dTDP-glucose (R02328, EC 2.7.7.24). Catalysed by glucose-1-phosphate thymidylyltransferase: rfbA (FE785_02365).
* D-Fructose => D-Fructose 6-phosphate. ATP + D-Fructose <=> ADP + D-Fructose 6-phosphate (R00760, EC 2.7.1.4). Catalysed by fructokinase: FE785_04530, FE785_04695.

This pathway is Amino sugar and nucleotide sugar metabolism - Thiomicrorhabdus sediminis.
KEGG pathway thig00520
Class: Metabolism > Glycan biosynthesis and metabolism

Modules complete in this genome:
* UDP-Glc biosynthesis, Glc => UDP-Glc (M00549)
* UDP-GlcNAc biosynthesis, prokaryotes, Fru-6P => UDP-GlcNAc (M00909)
* UDP-MurNAc biosynthesis, Fru-6P => UDP-MurNAc (M00995)
* UDP-MurNAc biosynthesis, anhMurNAc => UDP-MurNAc (M00996)
